A KEGG organism pathway
Organism: Weissella viridescens (Prokaryotes > Bacteria > Bacilli > Weissella)
Genes are placed on KEGG's reference pathway by orthology. The organism may not use every step.

[Genes]
- mvk (IE337_04205): mevalonate kinase [K00869; EC 2.7.1.36]
- IE337_07405: catalase [K03781; EC 1.11.1.6]

The pathway described above: Peroxisome - Weissella viridescens
KEGG pathway wvr04146
Class: Cellular Processes > Transport and catabolism

Peroxisomes are essential organelles that play a key role in redox signalling and lipid homeostasis. They contribute to many crucial metabolic processes such as fatty acid oxidation, biosynthesis of ether lipids and free radical detoxification. The biogenesis of peroxisomes starts with the early peroxins PEX3, PEX16 and PEX19 and proceeds via several steps. The import of membrane proteins into peroxisomes needs PEX19 for recognition, targeting and insertion via docking at PEX3. Matrix proteins in the cytosol are recognized by peroxisomal targeting signals (PTS) and transported to the docking complex at the peroxisomal membrane. Peroxisomes' deficiencies lead to severe and often fatal inherited peroxisomal disorders (PD). PDs are usually classified in two groups. The first group is disorders of peroxisome biogenesis which include Zellweger syndrome, and the second group is single peroxisomal enzyme deficiencies.
